One subsystem of AGORA2 Alcaligenes faecalis subsp faecalis NBRC 13111, a genome-scale metabolic model of Alcaligenes faecalis subsp faecalis NBRC 13111, version 2.01: 3 reactions and 10 genes.

reaction | equation | compartment | EC | gene rule | PMID
Superoxide Dismutase | 2 H+ + 2 superoxide => Hydrogen peroxide + O2 | cytosol | 1.15.1.1 | g.239717.CDS.119 or g.239717.CDS.3509 or g.239717.CDS.2546 | -
hydrogen peroxide reductase (thioredoxin) | Hydrogen peroxide + Reduced thioredoxin => 2 H2O + Oxidized thioredoxin | cytosol | 1.11.1.7 | g.239717.CDS.269 or g.239717.CDS.826 or g.239717.CDS.1455 or g.239717.CDS.2706 or g.239717.CDS.785 | -
Hydrogen-Peroxide:Hydrogen-Peroxide Oxidoreductase Ec:1.11.1.6 | 2 Hydrogen peroxide => 2 H2O + O2 | cytosol | 1.11.1.6 | (g.239717.CDS.201 or g.239717.CDS.2677) or (g.239717.CDS.201 or g.239717.CDS.2677) | -

Subsystem: ROS detoxification